Peptidoglycan biosynthesis in Anaerococcus nagyae

Class: Cell wall biogenesis. Proteins placed by automatic annotation (unreviewed entries).

Member: D-alanine--D-alanine ligase (EC 6.3.2.4). Genes: ddl (DXA39_07205, A0A3E2TGN6)
  2 D-alanine + ATP = D-alanyl-D-alanine + ADP + phosphate + H(+) [RHEA:11224]
Member: UDP-N-acetylmuramate dehydrogenase (EC 1.3.1.98). Genes: murB (DXA39_02720, A0A3E2TJJ4)
  UDP-N-acetyl-alpha-D-muramate + NADP(+) = UDP-N-acetyl-3-O-(1-carboxyvinyl)-alpha-D-glucosamine + NADPH + H(+) [RHEA:12248]
Member: glutamate racemase (EC 5.1.1.3). Genes: murI (DXA39_07505, A0A3E2THN0)
  L-glutamate = D-glutamate [RHEA:12813]
Member: UDP-N-acetylmuramoyl-L-alanine--D-glutamate ligase (EC 6.3.2.9). Genes: murD (DXA39_03470, A0A3E2TJX5)
  UDP-N-acetyl-alpha-D-muramoyl-L-alanine + D-glutamate + ATP = UDP-N-acetyl-alpha-D-muramoyl-L-alanyl-D-glutamate + ADP + phosphate + H(+) [RHEA:16429]
Member: UDP-N-acetylglucosamine 1-carboxyvinyltransferase (EC 2.5.1.7). Genes: murA (DXA39_08160, A0A3E2TFT0)
  phosphoenolpyruvate + UDP-N-acetyl-alpha-D-glucosamine = UDP-N-acetyl-3-O-(1-carboxyvinyl)-alpha-D-glucosamine + phosphate [RHEA:18681]
Member: UDP-N-acetylmuramate--L-alanine ligase (EC 6.3.2.8). Genes: murC (DXA39_05300, A0A3E2TIU4)
  UDP-N-acetyl-alpha-D-muramate + L-alanine + ATP = UDP-N-acetyl-alpha-D-muramoyl-L-alanine + ADP + phosphate + H(+) [RHEA:23372]
Member: UDP-N-acetylmuramoyl-tripeptide--D-alanyl-D-alanine ligase (EC 6.3.2.10). Genes: murF (DXA39_07200, A0A3E2TGM5)
  D-alanyl-D-alanine + UDP-N-acetyl-alpha-D-muramoyl-L-alanyl-gamma-D-glutamyl-meso-2,6-diaminopimelate + ATP = UDP-N-acetyl-alpha-D-muramoyl-L-alanyl-gamma-D-glutamyl-meso-2,6-diaminopimeloyl-D-alanyl-D-alanine + ADP + phosphate + H(+) [RHEA:28374]
Member: phospho-N-acetylmuramoyl-pentapeptide-transferase (EC 2.7.8.13). Genes: mraY (DXA39_03465, A0A3E2TK94)
  UDP-N-acetyl-alpha-D-muramoyl-L-alanyl-gamma-D-glutamyl-meso-2,6-diaminopimeloyl-D-alanyl-D-alanine + di-trans,octa-cis-undecaprenyl phosphate = di-trans,octa-cis-undecaprenyl diphospho-N-acetyl-alpha-D-muramoyl-L-alanyl-D-glutamyl-meso-2,6-diaminopimeloyl-D-alanyl-D-alanine + UMP [RHEA:28386]
Member: undecaprenyldiphospho-muramoylpentapeptide beta-N-acetylglucosaminyltransferase (EC 2.4.1.227). Genes: murG (DXA39_03475, A0A3E2TK14)
  di-trans,octa-cis-undecaprenyl diphospho-N-acetyl-alpha-D-muramoyl-L-alanyl-D-glutamyl-meso-2,6-diaminopimeloyl-D-alanyl-D-alanine + UDP-N-acetyl-alpha-D-glucosamine = di-trans,octa-cis-undecaprenyl diphospho-[N-acetyl-alpha-D-glucosaminyl-(1->4)]-N-acetyl-alpha-D-muramoyl-L-alanyl-D-glutamyl-meso-2,6-diaminopimeloyl-D-alanyl-D-alanine + UDP + H(+) [RHEA:31227]
Member: lipid II isoglutaminyl synthase (glutamine-hydrolyzing) (EC 6.3.5.13); glutaminase (EC 3.5.1.2). Genes: gatD (DXA39_05360, A0A3E2TIS6)
  beta-D-GlcNAc-(1->4)-Mur2Ac(oyl-L-Ala-gamma-D-Glu-L-Lys-D-Ala-D-Ala)-di-trans,octa-cis-undecaprenyl diphosphate + L-glutamine + ATP + H2O = beta-D-GlcNAc-(1->4)-Mur2Ac(oyl-L-Ala-D-isoglutaminyl-L-Lys-D-Ala-D-Ala)-di-trans,octa-cis-undecaprenyl diphosphate + L-glutamate + ADP + phosphate + H(+) [RHEA:57928]
  L-glutamine + H2O = L-glutamate + NH4(+) [RHEA:15889]
Member: lipid II isoglutaminyl synthase (glutamine-hydrolyzing) (EC 6.3.5.13). Genes: murT (DXA39_05365, A0A3E2TIR9)
  beta-D-GlcNAc-(1->4)-Mur2Ac(oyl-L-Ala-gamma-D-Glu-L-Lys-D-Ala-D-Ala)-di-trans,octa-cis-undecaprenyl diphosphate + L-glutamine + ATP + H2O = beta-D-GlcNAc-(1->4)-Mur2Ac(oyl-L-Ala-D-isoglutaminyl-L-Lys-D-Ala-D-Ala)-di-trans,octa-cis-undecaprenyl diphosphate + L-glutamate + ADP + phosphate + H(+) [RHEA:57928]
  beta-D-GlcNAc-(1->4)-Mur2Ac(oyl-L-Ala-gamma-D-O-P-Glu-L-Lys-D-Ala-D-Ala)-di-trans,octa-cis-undecaprenyl diphosphate + NH4(+) = beta-D-GlcNAc-(1->4)-Mur2Ac(oyl-L-Ala-D-isoglutaminyl-L-Lys-D-Ala-D-Ala)-di-trans,octa-cis-undecaprenyl diphosphate + phosphate + H(+) [RHEA:57932]
  beta-D-GlcNAc-(1->4)-Mur2Ac(oyl-L-Ala-gamma-D-Glu-L-Lys-D-Ala-D-Ala)-di-trans,octa-cis-undecaprenyl diphosphate + ATP = beta-D-GlcNAc-(1->4)-Mur2Ac(oyl-L-Ala-gamma-D-O-P-Glu-L-Lys-D-Ala-D-Ala)-di-trans,octa-cis-undecaprenyl diphosphate + ADP [RHEA:59488]
Other members. Genes: murJ (DXA39_05680, A0A3E2THD6), murE (DXA39_06040, A0A3E2THI3), DXA39_04000 (A0A3E2TI59), DXA39_05775 (A0A3E2TJ47), murJ (DXA39_00390, A0A3E2TKK0)
